Glycolysis / Gluconeogenesis - Defluviicoccus vanus
KEGG pathway dvn00010
Organism: Defluviicoccus vanus (Prokaryotes > Bacteria > Alphaproteobacteria > Defluviicoccus)
Genes are placed on KEGG's reference pathway by orthology. The organism may not use every step.
Class: Metabolism > Carbohydrate metabolism

[Glycolysis (Embden-Meyerhof pathway), glucose => pyruvate (module M00001, complete in this genome)]
Step 1: alpha-D-Glucose => alpha-D-Glucose 6-phosphate. ATP + alpha-D-Glucose <=> ADP + alpha-D-Glucose 6-phosphate (R01786, EC 2.7.1.2). Catalysed by glucokinase: HQ394_07575.
Step 2: alpha-D-Glucose 6-phosphate <=> D-Fructose 6-phosphate (R13199, EC 5.3.1.9). Catalysed by glucose-6-phosphate isomerase: pgi (HQ394_15090).
Step 3: D-Fructose 6-phosphate => D-Fructose 1,6-bisphosphate. ATP + D-Fructose 6-phosphate <=> ADP + D-Fructose 1,6-bisphosphate (R00756, EC 2.7.1.11). Catalysed by 6-phosphofructokinase 2: HQ394_04340; ATP-dependent phosphofructokinase / diphosphate-dependent phosphofructokinase: HQ394_11345, HQ394_17210.
Step 4: D-Fructose 1,6-bisphosphate <=> Glycerone phosphate + D-Glyceraldehyde 3-phosphate (R01068, EC 4.1.2.13). Catalysed by fructose-bisphosphate aldolase, class II: fbaA (HQ394_18915); fructose-bisphosphate aldolase, class I: HQ394_17905.
Step 5: Glycerone phosphate <=> D-Glyceraldehyde 3-phosphate. D-Glyceraldehyde 3-phosphate <=> Glycerone phosphate (R01015, EC 5.3.1.1). Catalysed by triosephosphate isomerase (TIM): HQ394_17670.
Step 6: D-Glyceraldehyde 3-phosphate <=> 3-Phospho-D-glyceroyl phosphate. D-Glyceraldehyde 3-phosphate + Orthophosphate + NAD+ <=> 3-Phospho-D-glyceroyl phosphate + NADH + H+ (R01061, EC 1.2.1.12). Catalysed by glyceraldehyde 3-phosphate dehydrogenase (phosphorylating): gap (HQ394_17915).
Step 7: 3-Phospho-D-glyceroyl phosphate <=> 3-Phospho-D-glycerate. ATP + 3-Phospho-D-glycerate <=> ADP + 3-Phospho-D-glyceroyl phosphate (R01512, EC 2.7.2.3). Catalysed by phosphoglycerate kinase: HQ394_01010.
Step 8: 3-Phospho-D-glycerate <=> 2-Phospho-D-glycerate. 2-Phospho-D-glycerate <=> 3-Phospho-D-glycerate (R01518, EC 5.4.2.11). Catalysed by 2,3-bisphosphoglycerate-dependent phosphoglycerate mutase: gpmA (HQ394_13980).
Step 9: 2-Phospho-D-glycerate <=> Phosphoenolpyruvate. 2-Phospho-D-glycerate <=> Phosphoenolpyruvate + H2O (R00658, EC 4.2.1.11). Catalysed by enolase 1/2/3: eno (HQ394_17650).
Step 10: Phosphoenolpyruvate => Pyruvate. ATP + Pyruvate <=> ADP + Phosphoenolpyruvate (R00200, EC 2.7.1.40). Catalysed by pyruvate kinase: pyk (HQ394_00625), pyk (HQ394_02130), HQ394_12165.

[Gluconeogenesis, oxaloacetate => fructose-6P (module M00003, complete in this genome)]
Step 1: Oxaloacetate => Phosphoenolpyruvate. GTP + Oxaloacetate <=> GDP + Phosphoenolpyruvate + CO2 (R00431, EC 4.1.1.32). Catalysed by phosphoenolpyruvate carboxykinase (GTP): HQ394_07515. Alternatively: ITP + Oxaloacetate <=> IDP + Phosphoenolpyruvate + CO2 (R00726, EC 4.1.1.32). Catalysed by phosphoenolpyruvate carboxykinase (GTP): HQ394_07515.
Step 2: Phosphoenolpyruvate <=> 2-Phospho-D-glycerate. Reaction R00658 (eno), as in step 9 of module M00001.
Step 3: 2-Phospho-D-glycerate <=> 3-Phospho-D-glycerate. Reaction R01518 (gpmA), as in step 8 of module M00001.
Step 4: 3-Phospho-D-glycerate <=> 3-Phospho-D-glyceroyl phosphate. Reaction R01512 (HQ394_01010), as in step 7 of module M00001.
Step 5: 3-Phospho-D-glyceroyl phosphate <=> D-Glyceraldehyde 3-phosphate. Reaction R01061 (gap), as in step 6 of module M00001.
Step 6: D-Glyceraldehyde 3-phosphate <=> Glycerone phosphate. Reaction R01015 (HQ394_17670), as in step 5 of module M00001.
Step 7: Glycerone phosphate + D-Glyceraldehyde 3-phosphate <=> D-Fructose 1,6-bisphosphate. Reaction R01068 (fbaA, HQ394_17905), as in step 4 of module M00001.
Step 8: D-Fructose 1,6-bisphosphate => D-Fructose 6-phosphate. D-Fructose 1,6-bisphosphate + H2O <=> D-Fructose 6-phosphate + Orthophosphate (R00762, EC 3.1.3.11). Catalysed by fructose-1,6-bisphosphatase I: HQ394_04230.

[Pyruvate oxidation, pyruvate => acetyl-CoA (module M00307, complete in this genome)]
Step 1: Pyruvate + Thiamin diphosphate => 2-(alpha-Hydroxyethyl)thiamine diphosphate. Pyruvate + Thiamin diphosphate <=> 2-(alpha-Hydroxyethyl)thiamine diphosphate + CO2 (R00014, EC 1.2.4.1). Catalysed by pyruvate dehydrogenase E1 component subunit alpha: pdhA (HQ394_01380); pyruvate dehydrogenase E1 component: HQ394_07170.
Step 2: 2-(alpha-Hydroxyethyl)thiamine diphosphate + Enzyme N6-(lipoyl)lysine <=> [Dihydrolipoyllysine-residue acetyltransferase] S-acetyldihydrolipoyllysine + Thiamin diphosphate (R03270, EC 1.2.4.1). Catalysed by pyruvate dehydrogenase E1 component subunit alpha: pdhA; pyruvate dehydrogenase E1 component: HQ394_07170.
Step 3: [Dihydrolipoyllysine-residue acetyltransferase] S-acetyldihydrolipoyllysine <=> Acetyl-CoA + Enzyme N6-(dihydrolipoyl)lysine. Acetyl-CoA + Enzyme N6-(dihydrolipoyl)lysine <=> CoA + [Dihydrolipoyllysine-residue acetyltransferase] S-acetyldihydrolipoyllysine (R02569, EC 2.3.1.12). Catalysed by pyruvate dehydrogenase E2 component (dihydrolipoyllysine-residue acetyltransferase): HQ394_01370.
  Alternative to steps 1-3: Pyruvate => Acetyl-CoA. Pyruvate + CoA + NAD+ <=> Acetyl-CoA + CO2 + NADH + H+ (R00209, EC 1.2.1.104). Catalysed by pyruvate dehydrogenase E1 component subunit alpha: pdhA; pyruvate dehydrogenase E1 component: HQ394_07170; dihydrolipoyl dehydrogenase: lpdA (HQ394_17390); pyruvate dehydrogenase E2 component (dihydrolipoyllysine-residue acetyltransferase): HQ394_01370. Alternatively: 2 Reduced ferredoxin + Acetyl-CoA + CO2 + 2 H+ <=> 2 Oxidized ferredoxin + Pyruvate + CoA (R01196, EC 1.2.7.1, 1.2.7.11). Catalysed by 2-oxoglutarate/2-oxoacid ferredoxin oxidoreductase subunit alpha: HQ394_05280, HQ394_05355; 2-oxoglutarate/2-oxoacid ferredoxin oxidoreductase subunit beta: HQ394_05275, HQ394_05350; pyruvate-ferredoxin/flavodoxin oxidoreductase: nifJ (HQ394_06330). Alternatively: Pyruvate + CoA + Oxidized flavodoxin <=> Acetyl-CoA + CO2 + Reduced flavodoxin (R10866, EC 1.2.8.1). Catalysed by pyruvate-ferredoxin/flavodoxin oxidoreductase: nifJ.
Step 4: Enzyme N6-(dihydrolipoyl)lysine <=> Enzyme N6-(lipoyl)lysine. Enzyme N6-(dihydrolipoyl)lysine + NAD+ <=> Enzyme N6-(lipoyl)lysine + NADH + H+ (R07618, EC 1.8.1.4). Catalysed by dihydrolipoyl dehydrogenase: lpdA.

[Further reactions]
  beta-D-Glucose => beta-D-Glucose 6-phosphate. ATP + beta-D-Glucose <=> ADP + beta-D-Glucose 6-phosphate (R01600, EC 2.7.1.2). Catalysed by glucokinase: HQ394_07575.
  alpha-D-Glucose 6-phosphate <=> beta-D-Glucose 6-phosphate (R02739, EC 5.3.1.9). Catalysed by glucose-6-phosphate isomerase: pgi.
  alpha-D-Glucose 6-phosphate <=> beta-D-Fructose 6-phosphate (R02740, EC 5.3.1.9). Catalysed by glucose-6-phosphate isomerase: pgi.
  D-Fructose 6-phosphate <=> D-Fructose 1,6-bisphosphate. Diphosphate + D-Fructose 6-phosphate <=> Orthophosphate + D-Fructose 1,6-bisphosphate (R00764, EC 2.7.1.90). Catalysed by ATP-dependent phosphofructokinase / diphosphate-dependent phosphofructokinase: HQ394_11345, HQ394_17210.
  Pyruvate <=> Phosphoenolpyruvate. ATP + Pyruvate + Orthophosphate <=> AMP + Phosphoenolpyruvate + Diphosphate (R00206, EC 2.7.9.1). Catalysed by pyruvate, orthophosphate dikinase: HQ394_18310.
  Acetate => Acetyl-CoA. ATP + Acetate + CoA <=> AMP + Diphosphate + Acetyl-CoA (R00235, EC 6.2.1.1). Catalysed by acetyl-CoA synthetase: acs (HQ394_02460), HQ394_05430, HQ394_12050, acsA (HQ394_14405).
  Acetaldehyde <=> Acetate. Acetaldehyde + NADP+ + H2O <=> Acetate + NADPH + H+ (R00711, EC 1.2.1.-). Catalysed by aldehyde dehydrogenase: HQ394_08840.
  (S)-Lactate <=> Pyruvate. (S)-Lactate + NAD+ <=> Pyruvate + NADH + H+ (R00703, EC 1.1.1.27). Catalysed by L-lactate dehydrogenase: HQ394_15290.
  Ethanol <=> Acetaldehyde. Ethanol + NADP+ <=> Acetaldehyde + NADPH + H+ (R00746, EC 1.1.1.2). Catalysed by alcohol/geraniol dehydrogenase (NADP+): HQ394_13755; alcohol dehydrogenase (NADP+): HQ394_00030.
  Ethanol <=> Acetaldehyde. Ethanol + NAD+ <=> Acetaldehyde + NADH + H+ (R00754, EC 1.1.1.1). Catalysed by S-(hydroxymethyl)glutathione dehydrogenase / alcohol dehydrogenase: HQ394_15335; alcohol dehydrogenase, propanol-preferring: HQ394_13715.
  D-Glucose 1-phosphate <=> alpha-D-Glucose 6-phosphate (R00959, EC 5.4.2.2). Catalysed by phosphoglucomutase: HQ394_01115.

[Modules complete in this genome]
  Glycolysis, core module involving three-carbon compounds (M00002)
  Gluconeogenesis, oxaloacetate => fructose-6P (M00003)
  Glycolysis (Embden-Meyerhof pathway), glucose => pyruvate (M00001)
  Pyruvate oxidation, pyruvate => acetyl-CoA (M00307)
